Organism: Aminomonas paucivorans DSM 12260. Proteins placed by automatic annotation (unreviewed entries).

Member: long-chain-fatty-acyl-CoA reductase (EC 1.2.1.50). Genes: Apau_2019 (E3CXI7)
  a long-chain fatty aldehyde + NADP(+) + CoA = a long-chain fatty acyl-CoA + NADPH + H(+) [RHEA:15437]

Pathway: fatty acid reduction for biolumincescence (lipid metabolism) in Aminomonas paucivorans DSM 12260.
